Glycine, serine and threonine metabolism - Candidatus Bipolaricaulis sibiricus
KEGG pathway bih00260
Organism: Candidatus Bipolaricaulis sibiricus (Prokaryotes > Bacteria > Bacteria incertae sedis > Bipolaricaulis)
Genes are placed on KEGG's reference pathway by orthology. The organism may not use every step.
Class: Metabolism > Amino acid metabolism

Serine is derived from 3-phospho-D-glycerate, an intermediate of glycolysis, and glycine is derived from serine. Threonine is an essential amino acid, which animals cannot synthesize. In bacteria and plants, threonine is derived from aspartate.

## Serine biosynthesis, glycerate-3P => serine (module M00020, partly present)
Step 1: 3-Phospho-D-glycerate <=> 3-Phosphonooxypyruvate. 3-Phospho-D-glycerate + NAD+ <=> 3-Phosphonooxypyruvate + NADH + H+ (R01513, EC 1.1.1.95). Catalysed by D-3-phosphoglycerate dehydrogenase / 2-oxoglutarate reductase: BIP78_1168.
Step 2: 3-Phosphonooxypyruvate <=> O-Phospho-L-serine. Reaction R04173. No gene is listed for this step.
Step 3: O-Phospho-L-serine => L-Serine. O-Phospho-L-serine + H2O <=> L-Serine + Orthophosphate (R00582, EC 3.1.3.3). Catalysed by phosphoserine phosphatase: BIP78_0276.

## Glycine cleavage system (module M00621, partly present)
Step 1: Glycine + Lipoylprotein <=> [Protein]-S8-aminomethyldihydrolipoyllysine + CO2 (R03425, EC 1.4.4.2). Catalysed by glycine cleavage system P protein (glycine dehydrogenase) subunit 1: BIP78_0515; glycine cleavage system P protein (glycine dehydrogenase) subunit 2: BIP78_0514.
Step 2: [Protein]-S8-aminomethyldihydrolipoyllysine + Tetrahydrofolate => Dihydrolipoylprotein + 5,10-Methylenetetrahydrofolate + Ammonia. Reaction R04125. No gene is listed for this step.
Step 3: Dihydrolipoylprotein => Lipoylprotein. Dihydrolipoylprotein + NAD+ <=> Lipoylprotein + NADH + H+ (R03815, EC 1.8.1.4). Catalysed by dihydrolipoyl dehydrogenase: BIP78_1474.
Step 4: From the substrate of step 2: Glycine + Tetrahydrofolate => Ammonia + 5,10-Methylenetetrahydrofolate. Glycine + Tetrahydrofolate + NAD+ <=> 5,10-Methylenetetrahydrofolate + Ammonia + CO2 + NADH + H+ (R01221, EC 1.4.1.27). Catalysed by glycine cleavage system P protein (glycine dehydrogenase) subunit 1: BIP78_0515; glycine cleavage system P protein (glycine dehydrogenase) subunit 2: BIP78_0514; dihydrolipoyl dehydrogenase: BIP78_1474; glycine cleavage system H protein: BIP78_0516.

## Further reactions
* O-Phospho-L-homoserine => L-Threonine. O-Phospho-L-homoserine + H2O <=> L-Threonine + Orthophosphate (R01466, EC 4.2.3.1). Catalysed by threonine synthase: BIP78_0381, BIP78_0543, BIP78_1228, BIP78_1231.
* Glycine <=> L-Serine. 5,10-Methylenetetrahydrofolate + Glycine + H2O <=> Tetrahydrofolate + L-Serine (R00945, EC 2.1.2.1). Catalysed by glycine hydroxymethyltransferase: BIP78_1041.
* L-Serine => Pyruvate. L-Serine <=> Pyruvate + Ammonia (R00220, EC 4.3.1.17). Catalysed by L-serine dehydratase: BIP78_1412.
* L-Threonine <=> Glycine. L-Threonine <=> Glycine + Acetaldehyde (R00751, EC 4.1.2.48). Catalysed by threonine aldolase: BIP78_0507.
* Glycine <=> L-2-Amino-3-oxobutanoic acid. Acetyl-CoA + Glycine <=> CoA + L-2-Amino-3-oxobutanoic acid (R00371, EC 2.3.1.29). Catalysed by glycine C-acetyltransferase: BIP78_0699.
* Glycine <=> L-Allothreonine. L-Allothreonine <=> Glycine + Acetaldehyde (R06171, EC 4.1.2.48). Catalysed by threonine aldolase: BIP78_0507.
* L-Serine => L-Tryptophan. L-Serine + Indoleglycerol phosphate <=> L-Tryptophan + D-Glyceraldehyde 3-phosphate + H2O (R02722, EC 4.2.1.20). Catalysed by tryptophan synthase beta chain: BIP78_0054.
* 2-Phospho-D-glycerate <=> 3-Phospho-D-glycerate (R01518, EC 5.4.2.12). Catalysed by 2,3-bisphosphoglycerate-independent phosphoglycerate mutase: BIP78_1110.
